A KEGG organism pathway
Organism: Fusarium verticillioides (Eukaryotes > Fungi > Ascomycetes > Sordariomycetes)
Derived from the reference map by orthology, which does not show that the pathway is active here.

Reactions:
* D-Glucose 1-phosphate => UDP-glucose. UTP + D-Glucose 1-phosphate <=> Diphosphate + UDP-glucose (R00289, EC 2.7.7.9). Catalysed by UTP--glucose-1-phosphate uridylyltransferase: FVEG_00978.
* Cellobiose => D-Glucose. Cellobiose + H2O <=> 2 D-Glucose (R00306, EC 3.2.1.21). Catalysed by beta-glucosidase: FVEG_03441, FVEG_05304, FVEG_12275; beta-glucosidase: FVEG_00118, FVEG_00180, FVEG_00412, FVEG_03574, FVEG_03642, FVEG_05521, FVEG_06728, FVEG_07762, FVEG_08365, FVEG_08890, FVEG_09248, FVEG_10024, FVEG_10788, FVEG_11749, FVEG_13055, FVEG_13391, FVEG_14865, FVEG_14974, FVEG_16453, FVEG_17204.
* Cellulose => Cellodextrin. Cellulose + H2O <=> Cellulose + Cellodextrin (R11307, EC 3.2.1.4). Catalysed by endoglucanase: FVEG_00982, FVEG_01527, FVEG_09719, FVEG_11867, FVEG_12930; cellulase: FVEG_01770.
* Cellodextrin => Cellobiose + D-Glucose. Cellodextrin + (n-2) H2O <=> (n-2) D-Glucose + Cellobiose (R02887, EC 3.2.1.21). Catalysed by beta-glucosidase: FVEG_03441, FVEG_05304, FVEG_12275; beta-glucosidase: FVEG_00118, FVEG_00180, FVEG_00412, FVEG_03574, FVEG_03642, FVEG_05521, FVEG_06728, FVEG_07762, FVEG_08365, FVEG_08890, FVEG_09248, FVEG_10024, FVEG_10788, FVEG_11749, FVEG_13055, FVEG_13391, FVEG_14865, FVEG_14974, FVEG_16453, FVEG_17204.
* Cellodextrin <=> Cellobiose (R11308, EC 3.2.1.4). Catalysed by endoglucanase: FVEG_00982, FVEG_01527, FVEG_09719, FVEG_11867, FVEG_12930; cellulase: FVEG_01770.
* Maltose => D-Glucose. Maltose + H2O <=> 2 D-Glucose (R00028, EC 3.2.1.20). Catalysed by alpha-glucosidase: FVEG_08752, FVEG_13659, FVEG_14136.
* Sucrose => D-Glucose + D-Fructose. Sucrose + H2O <=> D-Fructose + D-Glucose (R00801, EC 3.2.1.20, 3.2.1.26). Catalysed by alpha-glucosidase: FVEG_08752, FVEG_13659, FVEG_14136; beta-fructofuranosidase: FVEG_02083, FVEG_07525, FVEG_08584, FVEG_11933, FVEG_12976.
* Sucrose 6-phosphate => D-Fructose + D-Glucose 6-phosphate. Sucrose 6-phosphate + H2O <=> D-Fructose + D-Glucose 6-phosphate (R03921, EC 3.2.1.26). Catalysed by beta-fructofuranosidase: FVEG_02083, FVEG_07525, FVEG_08584, FVEG_11933, FVEG_12976.
* Levan <=> Levanbiose (R11311, EC 3.2.1.65). Catalysed by levanase: FVEG_10082.
* UDP-glucose => 1,3-beta-D-Glucan. UDP-glucose + 1,3-beta-D-Glucan <=> UDP + 1,3-beta-D-Glucan (R03118, EC 2.4.1.34). Catalysed by 1,3-beta-glucan synthase: FVEG_12144.
* 1,3-beta-D-Glucan => D-Glucose. 1,3-beta-D-Glucan + H2O <=> D-Glucose + 1,3-beta-D-Glucan (R00308, EC 3.2.1.39, 3.2.1.58). Catalysed by glucan endo-1,3-beta-D-glucosidase: FVEG_03908, FVEG_04211; glucan 1,3-beta-glucosidase: FVEG_02046, FVEG_03997, FVEG_05507, FVEG_13759.
* beta-D-Glucoside => D-Glucose. beta-D-Glucoside + H2O <=> D-Glucose + ROH (R03527, EC 3.2.1.21). Catalysed by beta-glucosidase: FVEG_03441, FVEG_05304, FVEG_12275; beta-glucosidase: FVEG_00118, FVEG_00180, FVEG_00412, FVEG_03574, FVEG_03642, FVEG_05521, FVEG_06728, FVEG_07762, FVEG_08365, FVEG_08890, FVEG_09248, FVEG_10024, FVEG_10788, FVEG_11749, FVEG_13055, FVEG_13391, FVEG_14865, FVEG_14974, FVEG_16453, FVEG_17204.

Compounds on the reference map, across all species:
UDP-glucose; D-Glucose; D-Fructose 6-phosphate; Sucrose; D-Glucose 6-phosphate; D-Fructose; D-Glucose 1-phosphate; Cellobiose; Maltose; Isomaltose; Starch; Dextran; GDP-glucose; ADP-glucose; CDP-glucose; beta-D-Glucose 1-phosphate; alpha,alpha'-Trehalose 6-phosphate; Amylose; Dextrin; Cellulose; beta-D-Glucoside; 1,3-beta-D-Glucan; Cyclomaltodextrin; alpha,alpha-Trehalose; alpha-D-Glucose 1,6-bisphosphate; Levanbiose; Cellodextrin; Maltodextrin; Sucrose 6'-phosphate; Maltose 6'-phosphate; (2,1-beta-D-Fructosyl)n; 6-Phospho-beta-D-glucosyl-(1,4)-D-glucose; 3-Ketosucrose; Levan; 1-alpha-D-[(1->4)-alpha-D-Glucosyl](n-1)-alpha-D-glucopyranoside; Sucrose 6-phosphate; alpha-Maltose 1-phosphate

The pathway described above: Starch and sucrose metabolism - Fusarium verticillioides
KEGG pathway fvr00500
Class: Metabolism > Carbohydrate metabolism

Modules complete in this genome:
* Glycogen degradation, glycogen => glucose-6P (M00855)
* Glycogen biosynthesis, glucose-1P => glycogen/starch (M00854)

Related pathways:
* Glycolysis / Gluconeogenesis; Amino sugar and nucleotide sugar metabolism
